Organism: Kangiella koreensis DSM 16069, genome GCF_000024085.1 (Gammaproteobacteria); 12 of 16 orthologous groups of one pathway present.

- RsmA, 16S rRNA A1518 and A1519 N6-dimethyltransferase RsmA/KsgA/DIM1 (COG0030; EC 2.1.1.182): KKOR_RS11130 (WP_015781229.1, 269 aa)
- RsmB, 16S rRNA C967 or C1407 C5-methylase, RsmB/RsmF family (COG0144; EC 2.1.1.176): KKOR_RS10830 (WP_015781170.1, 479 aa), KKOR_RS13150 (WP_015781633.1, 443 aa)
- RsmC, 16S rRNA G1207 or 23S rRNA G1835 methylase RsmC/RlmG (COG2813; EC 2.1.1.172;EC 2.1.1.174): KKOR_RS03630 (WP_012800656.1, 197 aa)
- RsmD, 16S rRNA G966 N2-methylase RsmD (COG0742; EC 2.1.1.171): KKOR_RS12875 (WP_015781578.1, 203 aa)
- RsmE, 16S rRNA U1498 N3-methylase RsmE (COG1385; EC 2.1.1.193): KKOR_RS01145 (WP_012800169.1, 242 aa)
- RsmG, 16S rRNA G527 N7-methylase RsmG (COG0357; EC 2.1.1.170): KKOR_RS13240 (WP_015781651.1, 214 aa)
- RmsH, 16S rRNA C1402 N4-methylase RsmH (COG0275; EC 2.1.1.199): KKOR_RS03425 (WP_012800615.1, 311 aa)
- RsmI, 16S rRNA C1402 (ribose-2'-O) methylase RsmI (COG0313; EC 2.1.1.198): KKOR_RS03400 (WP_012800610.1, 288 aa)
- RimM, 16S rRNA maturation factor RimM (COG0806): KKOR_RS04155 (WP_012800763.1, 173 aa)
- RsuA, 16S rRNA U516 or 23S rRNA U2605 pseudouridylate synthase RsuA (COG1187; EC 5.4.99.19): KKOR_RS04425 (WP_012800816.1, 267 aa), KKOR_RS05545 (WP_012801032.1, 203 aa)
- YbeY, 16S rRNA maturation RNase YbeY (COG0319): KKOR_RS01565 (WP_228638703.1, 170 aa)
- RlmE, 16S rRNA U1369 methylase RlmE/FtsJ (COG0293): KKOR_RS11900 (WP_015781382.1, 206 aa)
Not found in this genome: IMP4 (COG2136), Nop10 (COG2260), Tsr3 (COG2042), GAR1 (COG3277)

Pathway or system: 16S rRNA modification.
